Organism: Duganella vulcania. Proteins placed by automatic annotation (unreviewed entries).

Sub-pathway: 3-deoxy-D-manno-octulosonate from D-ribulose 5-phosphate
Step 2 of 3: 3-deoxy-8-phosphooctulonate synthase (EC 2.5.1.55). Genes: kdsA (GTP81_11545, A0A845HG97)
  D-arabinose 5-phosphate + phosphoenolpyruvate + H2O = 3-deoxy-alpha-D-manno-2-octulosonate-8-phosphate + phosphate [RHEA:14053]

Pathway: 3-deoxy-D-manno-octulosonate biosynthesis (carbohydrate biosynthesis) in Duganella vulcania.
